Organism: Ananas comosus
Source: MapMan bin assignment (PLAZA 5.0)

Genes assigned to this bin (1):
- Aco000341

MapMan bin: Vesicle trafficking > ER export trafficking > vesicle tethering > TRAPP-I tethering complex > component TRAPPC1/BET5
Identifier: 22.1.3.1.1
Parent bin: Vesicle trafficking > ER export trafficking > vesicle tethering > TRAPP-I tethering complex
